IMP biosynthesis via de novo pathway in Acinetobacter halotolerans

Class: Purine metabolism. Proteins placed by automatic annotation (unreviewed entries).

Sub-pathway: IMP from 5-formamido-1-(5-phospho-D-ribosyl)imidazole-4-carboxamide
Step 1 of 1: IMP cyclohydrolase (EC 3.5.4.10); phosphoribosylaminoimidazolecarboxamide formyltransferase (EC 2.1.2.3). Genes: purH (EXE30_10705, A0A4V2DAU6)
  IMP + H2O = 5-formamido-1-(5-phospho-D-ribosyl)imidazole-4-carboxamide [RHEA:18445]
  (6R)-10-formyltetrahydrofolate + 5-amino-1-(5-phospho-beta-D-ribosyl)imidazole-4-carboxamide = 5-formamido-1-(5-phospho-D-ribosyl)imidazole-4-carboxamide + (6S)-5,6,7,8-tetrahydrofolate [RHEA:22192]

Sub-pathway: N(1)-(5-phospho-D-ribosyl)glycinamide from 5-phospho-alpha-D-ribose 1-diphosphate
Step 1 of 2: amidophosphoribosyltransferase (EC 2.4.2.14). Genes: purF (EXE30_13065, A0A4Q6X9F1)
  5-phospho-beta-D-ribosylamine + L-glutamate + diphosphate = 5-phospho-alpha-D-ribose 1-diphosphate + L-glutamine + H2O [RHEA:14905]
Step 2 of 2: phosphoribosylamine--glycine ligase (EC 6.3.4.13). Genes: purD (EXE30_10700, A0A4Q6XH47)
  5-phospho-beta-D-ribosylamine + glycine + ATP = N(1)-(5-phospho-beta-D-ribosyl)glycinamide + ADP + phosphate + H(+) [RHEA:17453]

Sub-pathway: N(2)-formyl-N(1)-(5-phospho-D-ribosyl)glycinamide from N(1)-(5-phospho-D-ribosyl)glycinamide (10-formyl THF route)
Step 1 of 1: phosphoribosylglycinamide formyltransferase 1 (EC 2.1.2.2). Genes: purN (EXE30_02695, A0A4Q6XE03)
  N(1)-(5-phospho-beta-D-ribosyl)glycinamide + (6R)-10-formyltetrahydrofolate = N(2)-formyl-N(1)-(5-phospho-beta-D-ribosyl)glycinamide + (6S)-5,6,7,8-tetrahydrofolate + H(+) [RHEA:15053]

Sub-pathway: N(2)-formyl-N(1)-(5-phospho-D-ribosyl)glycinamide from N(1)-(5-phospho-D-ribosyl)glycinamide (formate route)
Step 1 of 1: phosphoribosylglycinamide formyltransferase 2 (EC 6.3.1.21). Genes: purT (EXE30_15375, A0A4Q6XEL3)
  N(1)-(5-phospho-beta-D-ribosyl)glycinamide + formate + ATP = N(2)-formyl-N(1)-(5-phospho-beta-D-ribosyl)glycinamide + ADP + phosphate + H(+) [RHEA:24829]

Sub-pathway: 5-amino-1-(5-phospho-D-ribosyl)imidazole from N(2)-formyl-N(1)-(5-phospho-D-ribosyl)glycinamide
Step 1 of 2: phosphoribosylformylglycinamidine synthase (EC 6.3.5.3). Genes: purL (EXE30_02820, A0A4V2DB84)
  N(2)-formyl-N(1)-(5-phospho-beta-D-ribosyl)glycinamide + L-glutamine + ATP + H2O = 2-formamido-N(1)-(5-O-phospho-beta-D-ribosyl)acetamidine + L-glutamate + ADP + phosphate + H(+) [RHEA:17129]
Step 2 of 2: phosphoribosylformylglycinamidine cyclo-ligase (EC 6.3.3.1). Genes: purM (EXE30_02700, A0A4Q6XM29)
  2-formamido-N(1)-(5-O-phospho-beta-D-ribosyl)acetamidine + ATP = 5-amino-1-(5-phospho-beta-D-ribosyl)imidazole + ADP + phosphate + H(+) [RHEA:23032]

Sub-pathway: 5-amino-1-(5-phospho-D-ribosyl)imidazole-4-carboxylate from 5-amino-1-(5-phospho-D-ribosyl)imidazole (N5-CAIR route)
Step 1 of 2: 5-(carboxyamino)imidazole ribonucleotide synthase (EC 6.3.4.18). Genes: purK (EXE30_14890, A0A4Q6XEU8)
  5-amino-1-(5-phospho-beta-D-ribosyl)imidazole + hydrogencarbonate + ATP = 5-carboxyamino-1-(5-phospho-D-ribosyl)imidazole + ADP + phosphate + 2 H(+) [RHEA:19317]
Step 2 of 2: 5-(carboxyamino)imidazole ribonucleotide mutase (EC 5.4.99.18). Genes: purE (EXE30_14895, A0A4V2DAL1)
  5-carboxyamino-1-(5-phospho-D-ribosyl)imidazole + H(+) = 5-amino-1-(5-phospho-D-ribosyl)imidazole-4-carboxylate [RHEA:13193]

Sub-pathway: 5-amino-1-(5-phospho-D-ribosyl)imidazole-4-carboxamide from 5-amino-1-(5-phospho-D-ribosyl)imidazole-4-carboxylate
Step 1 of 2: phosphoribosylaminoimidazolesuccinocarboxamide synthase (EC 6.3.2.6). Genes: purC (EXE30_00210, A0A4Q6XCB1)
  5-amino-1-(5-phospho-D-ribosyl)imidazole-4-carboxylate + L-aspartate + ATP = (2S)-2-[5-amino-1-(5-phospho-beta-D-ribosyl)imidazole-4-carboxamido]succinate + ADP + phosphate + 2 H(+) [RHEA:22628]
Step 2 of 2: adenylosuccinate lyase (EC 4.3.2.2). Genes: EXE30_03745 (A0A4Q6XLC4)
  N(6)-(1,2-dicarboxyethyl)-AMP = fumarate + AMP [RHEA:16853]
  (2S)-2-[5-amino-1-(5-phospho-beta-D-ribosyl)imidazole-4-carboxamido]succinate = 5-amino-1-(5-phospho-beta-D-ribosyl)imidazole-4-carboxamide + fumarate [RHEA:23920]

Sub-pathway: formate from 10-formyl-5,6,7,8-tetrahydrofolate
Step 1 of 1: formyltetrahydrofolate deformylase (EC 3.5.1.10). Genes: purU (EXE30_08245, A0A4Q6XK23)
  (6R)-10-formyltetrahydrofolate + H2O = (6S)-5,6,7,8-tetrahydrofolate + formate + H(+) [RHEA:19833]
